MapMan bin: Multi-process regulation > SnRK1-kinase regulatory system
Species: Musa acuminata
Database: MapMan bin assignment (PLAZA 5.0)
Identifier: 27.3
Parent bin: Multi-process regulation
Child terms with annotated genes: Multi-process regulation > SnRK1-kinase regulatory system > SnRK1 protein kinase complex (20); Multi-process regulation > SnRK1-kinase regulatory system > SnRK1-activating protein kinase (GRIK) (2); Multi-process regulation > SnRK1-kinase regulatory system > SnRK1-interacting factor (FLZ) (46)

Multi-process regulation > SnRK1-kinase regulatory system > SnRK1 protein kinase complex (20):
Ma00_g00400, Ma00_g04650, Ma01_g02460, Ma01_g22870, Ma02_g03560, Ma02_g10890, Ma03_g09170, Ma03_g20440, Ma03_g25190, Ma03_g27220, Ma04_g33350, Ma04_g36820, Ma05_g15440, Ma05_g17950, Ma07_g25350, Ma08_g06570, Ma08_g22370, Ma08_g27030, Ma10_g08280, Ma11_g18840

Multi-process regulation > SnRK1-kinase regulatory system > SnRK1-activating protein kinase (GRIK) (2):
Ma01_g15460 Ma04_g25360

Multi-process regulation > SnRK1-kinase regulatory system > SnRK1-interacting factor (FLZ) (46):
Ma09_g19750, Ma08_g15480, Ma05_g24980, Ma02_g10740, Ma08_g06400, Ma06_g37940, Ma03_g22280, Ma11_g16620, Ma06_g13180, Ma09_g12620, Ma06_g03720, Ma02_g04130, Ma03_g04310, Ma08_g18380, Ma04_g01760, Ma02_g06500, Ma04_g26570, Ma01_g07650, Ma09_g26150, Ma09_g17470, Ma06_g05630, Ma03_g25330, Ma05_g24460, Ma11_g00170, Ma04_g18380,
Ma06_g23630, Ma05_g29440, Ma05_g26690, Ma02_g12200, Ma06_g21690, Ma07_g17170, Ma11_g21450, Ma11_g23750, Ma07_g13160, Ma05_g12400, Ma03_g26680, Ma03_g01520, Ma05_g16010, Ma03_g12340, Ma10_g17500, Ma07_g05750, Ma10_g24430, Ma08_g31010, Ma10_g00220, Ma04_g27860, Ma04_g29170
